A KEGG organism pathway
Organism: Phyllostomus discolor (pale spear-nosed bat) (Eukaryotes > Animals > Mammals > Chiroptera)
Genes are placed on KEGG's reference pathway by orthology. The organism may not use every step.

## Reactions
L-Selenocysteine => L-Alanine + Hydrogen selenide. L-Selenocysteine + Reduced acceptor <=> Hydrogen selenide + L-Alanine + Acceptor (R03599, EC 4.4.1.16). Catalysed by selenocysteine lyase: SCLY (114495280).
Hydrogen selenide => Selenophosphoric acid. ATP + Hydrogen selenide + H2O <=> AMP + Selenophosphoric acid + Orthophosphate (R03595, EC 2.7.9.3). Catalysed by selenide, water dikinase: SEPHS1 (114491349), 114500989, 114502708.
O-Phosphoseryl-tRNA(Sec) + Selenophosphoric acid => L-Selenocysteinyl-tRNA(Sec). O-Phosphoseryl-tRNA(Sec) + Selenophosphoric acid + H2O <=> L-Selenocysteinyl-tRNA(Sec) + 2 Orthophosphate (R08224, EC 2.9.1.2). Catalysed by O-phospho-L-seryl-tRNASec:L-selenocysteinyl-tRNA synthase: SEPSECS (114493379).
Selenate => Adenylyl selenate. ATP + Selenate <=> Diphosphate + Adenylyl selenate (R04929, EC 2.7.7.4). Catalysed by 3'-phosphoadenosine 5'-phosphosulfate synthase: PAPSS1 (114492340), PAPSS2 (114497082).
Se-Methyl-L-selenocysteine => Methaneselenol. Se-Methyl-L-selenocysteine + H2O <=> Pyruvate + Ammonia + Methaneselenol (R09366, EC 4.4.1.1, 4.4.1.13). Catalysed by kynurenine---oxoglutarate transaminase / cysteine-S-conjugate beta-lyase / glutamine---phenylpyruvate transaminase: KYAT3 (114496613), KYAT1 (114501900); cystathionine gamma-lyase: CTH (114496502).
Se-Methyl-L-selenocysteine => Methylselenopyruvate. Se-Methyl-L-selenocysteine + 4-Methylthio-2-oxobutanoic acid <=> Methylselenopyruvate + L-Methionine (R09373, EC 2.6.1.-). Catalysed by kynurenine---oxoglutarate transaminase / cysteine-S-conjugate beta-lyase / glutamine---phenylpyruvate transaminase: KYAT3, KYAT1.
L-Selenocystathionine => Selenohomocysteine. L-Selenocystathionine + H2O <=> Selenohomocysteine + Ammonia + Pyruvate (R04941, EC 4.4.1.13). Catalysed by kynurenine---oxoglutarate transaminase / cysteine-S-conjugate beta-lyase / glutamine---phenylpyruvate transaminase: KYAT3, KYAT1.
Selenohomocysteine => L-Selenomethionine. Selenohomocysteine + 5-Methyltetrahydropteroyltri-L-glutamate <=> L-Selenomethionine + Tetrahydropteroyltri-L-glutamate (R09365, EC 2.1.1.13). Catalysed by 5-methyltetrahydrofolate--homocysteine methyltransferase: MTR (114512315).
L-Selenomethionine => Methaneselenol. L-Selenomethionine + H2O <=> Methaneselenol + Ammonia + 2-Oxobutanoate (R04770, EC 4.4.1.1). Catalysed by cystathionine gamma-lyase: CTH.
L-Selenomethionine => Selenomethionyl-tRNA(Met). ATP + L-Selenomethionine + tRNA(Met) <=> AMP + Diphosphate + Selenomethionyl-tRNA(Met) (R04773, EC 6.1.1.10). Catalysed by methionyl-tRNA synthetase: MARS2 (114494237), MARS1 (114512687).
Selenite => Hydrogen selenide. Hydrogen selenide + 3 NADP+ + 3 H2O <=> Selenite + 3 NADPH + 5 H+ (R03596, EC 1.8.1.9). Catalysed by thioredoxin reductase (NADPH): TXNRD3 (114506722), TXNRD2 (114509919), TXNRD1 (114513185).
L-Seryl-tRNA(Sec) => O-Phosphoseryl-tRNA(Sec). L-Seryl-tRNA(Sec) + ATP <=> O-Phosphoseryl-tRNA(Sec) + ADP (R08223, EC 2.7.1.164). Catalysed by O-phosphoseryl-tRNA(Sec) kinase: PSTK (114497444).
Methylselenic acid => Methaneselenol. 2 NADPH + 2 H+ + Methylselenic acid <=> 2 NADP+ + 2 H2O + Methaneselenol (R09372, EC 1.8.1.9). Catalysed by thioredoxin reductase (NADPH): TXNRD3, TXNRD2, TXNRD1.

The pathway described above: Selenocompound metabolism - Phyllostomus discolor (pale spear-nosed bat)
KEGG pathway pdic00450
Class: Metabolism > Metabolism of other amino acids
